DTTP biosynthesis in Methanocaldococcus fervens AG86

Class: Pyrimidine metabolism. Proteins placed by automatic annotation (unreviewed entries).

Other members. Genes: thyA (Mefer_0421, C7P6R5)
